A KEGG organism pathway
Organism: Haliaeetus leucocephalus (bald eagle) (Eukaryotes > Animals > Birds > Accipitriformes)
The steps and any description are KEGG's general ones. This genome's genes are matched to them by orthology.
Only part of this genome's gene assignments is listed here.

Reaction sequence 1 (genes listed for only part of it)
(1) Lactosylceramide => GM3. CMP-N-acetylneuraminate + Lactosylceramide <=> CMP + GM3 (R05937, EC 2.4.3.9). Catalysed by lactosylceramide alpha-2,3-sialyltransferase (sialyltransferase 9): ST3GAL5 (104838083).
(2) GM3 => GD3. Reaction R05940.
(3) GD3 => GT3. CMP-N-acetylneuraminate + GD3 <=> CMP + GT3 (R05947, EC 2.4.3.8). Catalysed by alpha-N-acetyl-neuraminate alpha-2,8-sialyltransferase (sialyltransferase 8E): ST8SIA5 (104841369).

Further reactions
- GA2 => Asialo-GM1. UDP-D-galactose + GA2 <=> UDP + Asialo-GM1 (R05956, EC 2.4.1.62). Catalysed by ganglioside galactosyltransferase: B3GALT4 (104833328).
- Asialo-GM1 => GM1b. CMP-N-acetylneuraminate + Asialo-GM1 <=> CMP + GM1b (R05957, EC 2.4.3.2). Catalysed by beta-galactoside alpha-2,3-sialyltransferase (sialyltransferase 4A): ST3GAL1 (104837648); beta-galactoside alpha-2,3-sialyltransferase (sialyltransferase 4B): ST3GAL2 (104842082).
- GM1b => GD1c. CMP-N-acetylneuraminate + GM1b <=> CMP + GD1c (R05958). Catalysed by alpha-N-acetyl-neuraminate alpha-2,8-sialyltransferase (sialyltransferase 8E): ST8SIA5.
- GM1b => GD1a. CMP-N-acetylneuraminate + GM1b <=> CMP + GD1a (R05959, EC 2.4.3.7). Catalysed by N-acetylgalactosaminide alpha-2,6-sialyltransferase (sialyltransferase 7C): ST6GALNAC3 (104841216); N-acetylgalactosaminide alpha-2,6-sialyltransferase (sialyltransferase 7D): ST6GALNAC4 (104834048); N-acetylgalactosaminide alpha-2,6-sialyltransferase (sialyltransferase 7E): ST6GALNAC5 (104841095); N-acetylgalactosaminide alpha-2,6-sialyltransferase (sialyltransferase 7F): ST6GALNAC6 (104833948).
- GM2 => GM1. UDP-D-galactose + GM2 <=> UDP + GM1 (R05941, EC 2.4.1.62). Catalysed by ganglioside galactosyltransferase: B3GALT4.
- GM1 => GD1a. CMP-N-acetylneuraminate + GM1 <=> CMP + GD1a (R05942, EC 2.4.3.2). Catalysed by beta-galactoside alpha-2,3-sialyltransferase (sialyltransferase 4A): ST3GAL1; beta-galactoside alpha-2,3-sialyltransferase (sialyltransferase 4B): ST3GAL2.
- GD1a => GT1a. CMP-N-acetylneuraminate + GD1a <=> CMP + GT1a (R05943, EC 2.4.3.-). Catalysed by alpha-N-acetyl-neuraminate alpha-2,8-sialyltransferase (sialyltransferase 8E): ST8SIA5.
- GD1a => GT1aalpha. CMP-N-acetylneuraminate + GD1a <=> CMP + GT1aalpha (R05945). Catalysed by N-acetylgalactosaminide alpha-2,6-sialyltransferase (sialyltransferase 7F): ST6GALNAC6.
- GM1 => GM2. GM1 + H2O <=> GM2 + D-Galactose (R06010, EC 3.2.1.23). Catalysed by beta-galactosidase: GLB1 (104833769).
- GM2 => GM3. GM2 + H2O <=> GM3 + N-Acetyl-D-galactosamine (R06004, EC 3.2.1.52). Catalysed by hexosaminidase: HEXA (104834356), HEXB (104841269).
- GD2 => GD1b. UDP-D-galactose + GD2 <=> UDP + GD1b (R05948, EC 2.4.1.62). Catalysed by ganglioside galactosyltransferase: B3GALT4.
- GD1b => GT1b. CMP-N-acetylneuraminate + GD1b <=> CMP + GT1b (R05949, EC 2.4.3.2). Catalysed by beta-galactoside alpha-2,3-sialyltransferase (sialyltransferase 4A): ST3GAL1; beta-galactoside alpha-2,3-sialyltransferase (sialyltransferase 4B): ST3GAL2.
- GT1b => GQ1b. CMP-N-acetylneuraminate + GT1b <=> CMP + GQ1b (R05950, EC 2.4.99.-). Catalysed by alpha-N-acetyl-neuraminate alpha-2,8-sialyltransferase (sialyltransferase 8E): ST8SIA5.
- GT1b => GQ1balpha. CMP-N-acetylneuraminate + GT1b <=> CMP + GQ1balpha (R05951). Catalysed by N-acetylgalactosaminide alpha-2,6-sialyltransferase (sialyltransferase 7F): ST6GALNAC6.
- GT2 => GT1c. UDP-D-galactose + GT2 <=> UDP + GT1c (R05953, EC 2.4.1.62). Catalysed by ganglioside galactosyltransferase: B3GALT4.

Other genes on the map
- 104842569: MFS transporter, PAT family, solute carrier family 33 (acetyl-CoA transportor), member 1 [K03372; EC 2.3.1.-]

The pathway described above: Glycosphingolipid biosynthesis - ganglio series - Haliaeetus leucocephalus (bald eagle)
KEGG pathway hle00604
Class: Metabolism > Glycan biosynthesis and metabolism

Modules complete in this genome
- Glycosphingolipid biosynthesis, ganglio series, LacCer => GT3 (M00069)
